A KEGG organism pathway
Organism: Methanogenium sp. S4BF (Prokaryotes > Archaea > Methanobacteriota > Methanogenium)
Derived from the reference map by orthology, which does not show that the pathway is active here.

Reaction sequence 1
(1) L-Aspartate => Iminoaspartate. L-Aspartate + NAD+ <=> Iminoaspartate + NADH + H+ (R07410, EC 1.4.1.21). Catalysed by aspartate dehydrogenase: nadX (L1S32_07055). Alternatively: L-Aspartate + NADP+ <=> Iminoaspartate + NADPH + H+ (R07407, EC 1.4.1.21). Catalysed by aspartate dehydrogenase: nadX.
(2) Iminoaspartate => Quinolinate. Quinolinate + 2 H2O + Orthophosphate <=> Iminoaspartate + Glycerone phosphate (R04292, EC 2.5.1.72). Catalysed by quinolinate synthase: nadA (L1S32_07060).
(3) Quinolinate => Nicotinate D-ribonucleotide. Nicotinate D-ribonucleotide + Diphosphate + CO2 <=> Quinolinate + 5-Phospho-alpha-D-ribose 1-diphosphate (R03348, EC 2.4.2.19). Catalysed by nicotinate-nucleotide pyrophosphorylase (carboxylating): nadC (L1S32_07065).
(4) Nicotinate D-ribonucleotide <=> Deamino-NAD+. ATP + Nicotinate D-ribonucleotide <=> Diphosphate + Deamino-NAD+ (R03005, EC 2.7.7.1). Catalysed by nicotinamide-nucleotide adenylyltransferase: L1S32_05215.
(5) Deamino-NAD+ => NAD+. ATP + Deamino-NAD+ + Ammonia <=> AMP + Diphosphate + NAD+ (R00189, EC 6.3.1.5). Catalysed by NAD+ synthase: L1S32_08105.

Further reactions
  Succinate semialdehyde => Succinate. Succinate semialdehyde + NAD+ + H2O <=> Succinate + NADH + H+ (R00713, EC 1.2.1.16). Catalysed by succinate-semialdehyde dehydrogenase / glutarate-semialdehyde dehydrogenase: L1S32_02920.
  Succinate semialdehyde => Succinate. Succinate semialdehyde + NADP+ + H2O <=> Succinate + NADPH + H+ (R00714, EC 1.2.1.16, 1.2.1.79). Catalysed by succinate-semialdehyde dehydrogenase / glutarate-semialdehyde dehydrogenase: L1S32_02920.
  Nicotinate D-ribonucleotide <=> Nicotinate. Nicotinate D-ribonucleotide + Diphosphate + ADP + Orthophosphate <=> Nicotinate + 5-Phospho-alpha-D-ribose 1-diphosphate + ATP + H2O + H+ (R01724, EC 6.3.4.21). Catalysed by nicotinate phosphoribosyltransferase: L1S32_04360.
  Nicotinate D-ribonucleotide => Nicotinate D-ribonucleoside. Nicotinate D-ribonucleotide + H2O <=> Nicotinate D-ribonucleoside + Orthophosphate (R03346, EC 3.1.3.5). Catalysed by 5'/3'-nucleotidase: surE (L1S32_05285); 5'-nucleotidase / UDP-sugar diphosphatase: L1S32_11750.
  Deamino-NAD+ => Nicotinate D-ribonucleotide. Deamino-NAD+ + H2O <=> AMP + Nicotinate D-ribonucleotide (R03004, EC 3.6.1.22). Catalysed by NAD+ diphosphatase: nudC (L1S32_08855).
  NAD+ => Nicotinamide D-ribonucleotide. NAD+ + H2O <=> AMP + Nicotinamide D-ribonucleotide (R00103, EC 3.6.1.22). Catalysed by NAD+ diphosphatase: nudC.
  Nicotinamide D-ribonucleotide <=> NAD+. ATP + Nicotinamide D-ribonucleotide <=> Diphosphate + NAD+ (R00137, EC 2.7.7.1). Catalysed by nicotinamide-nucleotide adenylyltransferase: L1S32_05215.
  NAD+ => NADP+. ATP + NAD+ <=> ADP + NADP+ (R00104, EC 2.7.1.23). Catalysed by NAD+ kinase: L1S32_03510.
  Nicotinamide D-ribonucleotide => Nicotinamide-beta-riboside. Nicotinamide D-ribonucleotide + H2O <=> Nicotinamide-beta-riboside + Orthophosphate (R02323, EC 3.1.3.5). Catalysed by 5'/3'-nucleotidase: surE; 5'-nucleotidase / UDP-sugar diphosphatase: L1S32_11750.

Compounds on the reference map, across all species
NAD+; NADP+; Pyruvate; Succinate; L-Aspartate; Glycerone phosphate; Fumarate; Nicotinamide; Propanoate; Succinate semialdehyde; Nicotinate; 4-Aminobutanoate; Nicotinamide D-ribonucleotide; Nicotine; Deamino-NAD+; 2,3-Dimethylmaleate; 6-Hydroxynicotinate; (S)-6-Hydroxynicotine; 2,5-Dihydroxypyridine; Nicotinate D-ribonucleotide; 6-Hydroxypseudooxynicotine; Maleic acid; Maleamate; Methylitaconate; 1-Methylnicotinamide; 2-Methyleneglutarate; (R)-6-Hydroxynicotine; 2,6-Dihydroxypyridine; Nicotinamide-beta-riboside; 2,3,6-Trihydroxypyridine; (2R,3S)-2,3-Dimethylmalate; Quinolinate; 6-Oxo-1,4,5,6-tetrahydronicotinate; Nicotinurate; Iminoaspartate; Nicotinate D-ribonucleoside; N1-Methyl-2-pyridone-5-carboxamide; N1-Methyl-4-pyridone-5-carboxamide; 1-Methylpyrrolinium; 2,6-Dihydroxynicotinate; 2,6-Dihydroxypseudooxynicotine; 4-Methylaminobutyrate; 2,6-Dihydroxy-N-methylmyosmine; Blue pigment; 2-Formylglutarate; (R)-Nicotine; (S)-2-(Hydroxymethyl)glutarate; N-Formylmaleamic acid; 4-Oxo-1-(3-pyridyl)-1-butanone; 3-Succinoylpyridine; 6-Hydroxy-3-succinoylpyridine; Pseudooxynicotine; 3,3'-Bipyridine-2,2',5,5',6,6'-hexol; 5-(N-Methyl-4,5-dihydro-1H-pyrrol-2-yl)pyridin-2-ol; N-Methylmyosmine

The pathway described above: Nicotinate and nicotinamide metabolism - Methanogenium sp. S4BF
KEGG pathway mesb00760
Class: Metabolism > Metabolism of cofactors and vitamins

Related pathways
  Citrate cycle (TCA cycle); Alanine, aspartate and glutamate metabolism; Tryptophan metabolism; Pyruvate metabolism; C5-Branched dibasic acid metabolism
